Organism: Oryctolagus cuniculus. Proteins placed by automatic annotation (unreviewed entries).

Sub-pathway: D-ribose 5-phosphate from beta-D-ribopyranose
Step 2 of 2: ribokinase (EC 2.7.1.15). Genes: RBKS (G1SZT1)
  D-ribose + ATP = D-ribose 5-phosphate + ADP + H(+) [RHEA:13697]

Pathway: D-ribose degradation (carbohydrate metabolism) in Oryctolagus cuniculus.
